Isopentenyl diphosphate biosynthesis via mevalonate pathway in Halobacterium salinarum NRC-1

Class: Isoprenoid biosynthesis. Proteins placed by automatic annotation (unreviewed entries).

Sub-pathway: isopentenyl diphosphate from (R)-mevalonate
Step 1 of 3: mevalonate kinase (EC 2.7.1.36). Genes: mvk (VNG_1145G, Q9HQI6)
  (R)-mevalonate + ATP = (R)-5-phosphomevalonate + ADP + H(+) [RHEA:17065]
